Folate transport and metabolism - Corynebacterium riegelii
KEGG pathway crie04981
Organism: Corynebacterium riegelii (Prokaryotes > Bacteria > Actinomycetota > Corynebacterium)
The steps and any description are KEGG's general ones. This genome's genes are matched to them by orthology.
Only part of this genome's gene assignments is listed here.
Class: Organismal Systems > Digestive system

Genes:
* AK829_06135: diacylglycerol kinase [K00287; EC 1.5.1.3]
* AK829_06130: thymidylate synthase [K00560; EC 2.1.1.45]
* AK829_05545: serine hydroxymethyltransferase [K00600; EC 2.1.2.1]
